Energy Metabolism in Desulfurobacterium atlanticum DSM 15668
Subsystem of EMBL GEMs Desulfurobacterium atlanticum DSM 15668, a genome-scale metabolic model of Desulfurobacterium atlanticum DSM 15668. It holds 8 reactions and 9 genes.
The model file names no subsystems; reactions are grouped by the subsystem or pathway that their identifiers have in BiGG, VMH, KEGG or MetaCyc, so a group may be only a fragment of its pathway.

1. Electrode Cytochrome interaction - Anode (Electrons Out) (ELCYTO)
   Anode (oxidized) + Outer Membrane Cytochrome c reduced (high potential) => Anode (reduced) + Outer Membrane Cytochrome c type oxidized (high potential)  (extracellular space)
   Genes: WP_089323681.1

2. Flavodoxin : nadp reductase (FLNDPR2r)
   2 Flavodoxin reduced + H+ + NADH + 2 NADP+ <=> 2 Flavodoxin semi oxidized + NAD+ + 2 NADPH  (cytosol)

3. Ferredoxin NADH linked hydrogenase (HYDFDN)
   3 H+ + NADH + Ferredoxin (reduced form 4:2) => 2 H2 + NAD+ + Ferredoxin (oxidized form 4:2)  (cytosol)
   Genes: WP_089322913.1 and WP_089322914.1 and WP_089323562.1

4. Hydrogenase (menaquinone8: 2 protons) (HYD2)
   2 H+ [cytosol] + H2 [cytosol] + Menaquinone 8 [cytosol] => Menaquinol 8 [cytosol] + 2 H+ [extracellular space]
   Genes: WP_089322618.1 and WP_089322619.1

5. Cytochrome b Menaquinone oxidoreductase (CYTBMQOR2pp)
   Menaquinol 8 [cytosol] + 2 Ferricytochrome b [cytosol] => Menaquinone 8 [cytosol] + 2 H+ [periplasm] + 2 Ferrocytochrome c C42H53FeN8O6S2 [cytosol]

6. Cytochrome b Cytochrome c electron transfer (CYTBCYTC)
   Ferrocytochrome c C42H53FeN8O6S2 + Ferricytochrome c <=> Ferricytochrome b + Ferrocytochrome C  (cytosol)
   Genes: WP_089322498.1

7. Cytochrome-c oxidase (2 protons translocated) periplasm (CYOO2pp), EC 1.9.3.1
   4 H+ [cytosol] + 0.5 O2 [cytosol] + 2 Ferrocytochrome C [cytosol] => H2O [cytosol] + 2 H+ [periplasm] + 2 Ferricytochrome c [cytosol]

8. NADH dehydrogenase (NADHDH)
   3 H+ [cytosol] + NADH [cytosol] + Ubiquinone [cytosol] => NAD+ [cytosol] + 2 H+ [extracellular space] + Ubiquinol [cytosol]
   Genes: WP_089322912.1 or WP_089322913.1 or WP_089322978.1

Genes: WP_089322498.1, WP_089323681.1, WP_089322618.1, WP_089322619.1, WP_089322913.1, WP_089322914.1, WP_089323562.1, WP_089322912.1, WP_089322978.1